Organism: Triticum urartu

Inferred computationally, by protein orthology, from the curated rice pathway; names of forms and residue numbers follow that pathway's proteins.

Steps, following the curated links (steps without a link are placed after those that make their inputs):

Reaction 1: Conversion of spermidine to spermine
Inputs: SPM + H2O2 + 3-aminopropionaldehyde
Outputs: O2 + SPN + H2O
Takes place in: cytosol
Catalysed by: PAO5 [plasma membrane], spermine oxidase activity (EC 1.5.3.16)
Where:
  SPM = spermidine(3+)
  3-aminopropionaldehyde = 3-aminopropanal
  SPN = spermine(4+)

Reaction 2: Conversion of spermine to spermidine
Inputs: SPN + O2 + H2O
Outputs: SPM + H2O2 + 3-aminopropionaldehyde
Takes place in: cytosol
Catalysed by: Homologues of PAO6 [plasma membrane], spermine oxidase activity (EC 1.5.3.16)
Where:
  Homologues of PAO6 = any of LOC125530466, LOC125554102

Reaction 3: Conversion of spermidine to 1,3-diaminopropane
Inputs: H2O + hydrogen acceptor + SPM
Outputs: hydrogen donor + 4-aminobutanal + 1,3-diaminopropane
Takes place in: cytosol
Catalysed by: Homologues of PAO6 [plasma membrane], obsolete spermidine oxidase (propane-1,3-diamine-forming) activity (EC 1.5.3.14)
Where:
  1,3-diaminopropane = trimethylenediamine
Leads to: step 4

Reaction 4: Conversion of 1,3-diaminopropane to 3-aminopropionaldehyde
Inputs: 1,3-diaminopropane + H2O + O2
Outputs: 3-aminopropionaldehyde + NH3 + H2O2
Takes place in: cytosol
Catalysed by: LOC125552791, primary methylamine oxidase activity (EC 1.4.3.21)
Leads to: step 5

Reaction 5: Conversion of 3-aminopropionaldehyde to beta-alanine
Inputs: 3-aminopropionaldehyde + NAD(P)+ + H2O
Outputs: b-Ala + NAD(P)H
Takes place in: cytosol
Catalysed by: Aldehyde dehydrogenase, aldehyde dehydrogenase (NAD+) activity (EC 1.2.1.3)
Where:
  NAD(P)+ = any of NAD+, NADP+
  b-Ala = beta-alanine zwitterion
  NAD(P)H = any of NADH, NADPH
  Aldehyde dehydrogenase = any of ALDH7B4, LOC125539218

Participating genes (6): ALDH7B4, LOC125530466, LOC125539218, LOC125552791, LOC125554102, PAO5

Name of the pathway: Beta-alanine biosynthesis I
Plant Reactome R-TUR-1119567; GO: beta-alanine biosynthetic process (GO:0019483)

Parent pathway: Amino acid biosynthesis